Clusters of the STRING functional association network
Organism: Lupinus angustifolius

Response to herbicide, and PTR2 family proton/oligopeptide symporter, conserved site: TanjilG_19365, TanjilG_19366, TanjilG_01796, TanjilG_19224, TanjilG_01284
Mixed, incl. Triacylglycerol lipase OBL1-like, and Phospholipase A1-II: TanjilG_23723, TanjilG_00316, TanjilG_00315, TanjilG_07672, TanjilG_20244, TanjilG_05531, TanjilG_26645, TanjilG_13011, TanjilG_16462, TanjilG_21740, TanjilG_12036, TanjilG_27434, TanjilG_04618, TanjilG_31625, TanjilG_06408, TanjilG_26550, TanjilG_01008, TanjilG_21560, TanjilG_27002, TanjilG_27003, TanjilG_22761, TanjilG_28367, TanjilG_08056, TanjilG_08055
Triacylglycerol lipase OBL1-like, and Phospholipase A1-II: TanjilG_07672, TanjilG_20244, TanjilG_05531, TanjilG_27434, TanjilG_26550, TanjilG_01008, TanjilG_21560, TanjilG_27002, TanjilG_27003, TanjilG_22761, TanjilG_28367, TanjilG_08056, TanjilG_08055
Triacylglycerol lipase OBL1-like, and Phospholipase A1-II: TanjilG_07672, TanjilG_05531, TanjilG_26550, TanjilG_01008, TanjilG_27002, TanjilG_08056
ADP-ribosylation factor GTPase-activating protein AGD5/15, and DHHC palmitoyltransferase: TanjilG_23723, TanjilG_00316, TanjilG_00315, TanjilG_26645, TanjilG_13011, TanjilG_16462, TanjilG_21740, TanjilG_12036, TanjilG_04618, TanjilG_31625, TanjilG_06408
DHHC palmitoyltransferase: TanjilG_00316, TanjilG_13011, TanjilG_21740, TanjilG_12036, TanjilG_06408
ADP-ribosylation factor GTPase-activating protein AGD5/15, and Zinc finger binding to DNA consensus sequence [AT]GATA[AG]: TanjilG_23723, TanjilG_26645, TanjilG_16462, TanjilG_04618, TanjilG_31625
Peptidase A22B, signal peptide peptidase, and Beta-L-arabinofuranosidase, GH127: TanjilG_18005, TanjilG_15326, TanjilG_08865, TanjilG_28895, TanjilG_03460, TanjilG_23511, TanjilG_24747, TanjilG_18389
Cytochrome-c oxidase activity, and Respiratory chain complex IV: TanjilG_00359, TanjilG_14285, TanjilG_32484, TanjilG_05661, TanjilG_30122
UDP-glucuronosyl/UDP-glucosyltransferase: TanjilG_23881, TanjilG_21669, TanjilG_07682, TanjilG_28488, TanjilG_10993, TanjilG_24098, TanjilG_07680, TanjilG_23880, TanjilG_16248, TanjilG_25703, TanjilG_11214, TanjilG_07679, TanjilG_30529, TanjilG_07683, TanjilG_19306, TanjilG_07681, TanjilG_10894, TanjilG_24247, TanjilG_26016, TanjilG_25751, TanjilG_31994, TanjilG_02805, TanjilG_03745, TanjilG_00415, TanjilG_20462, TanjilG_32157, TanjilG_16848, TanjilG_07519, TanjilG_02110, TanjilG_07521, TanjilG_29896, TanjilG_06753, TanjilG_28669, TanjilG_18161, TanjilG_08992, TanjilG_25479, TanjilG_25542, TanjilG_24878, TanjilG_05040, TanjilG_30011, TanjilG_32552, TanjilG_02604, TanjilG_23521, TanjilG_29863, TanjilG_15029, TanjilG_04093, TanjilG_20174, TanjilG_20172, TanjilG_20171, TanjilG_32788, TanjilG_27948, TanjilG_15995, TanjilG_22745, TanjilG_21448, TanjilG_28959, TanjilG_25258
UDP-glucoronosyl and UDP-glucosyl transferase: TanjilG_23881, TanjilG_07682, TanjilG_28488, TanjilG_10993, TanjilG_24098, TanjilG_07680, TanjilG_11214, TanjilG_07679, TanjilG_30529, TanjilG_07683, TanjilG_19306, TanjilG_07681, TanjilG_10894, TanjilG_24247, TanjilG_26016, TanjilG_25751, TanjilG_31994, TanjilG_02805, TanjilG_03745, TanjilG_00415, TanjilG_20462, TanjilG_16848, TanjilG_07519, TanjilG_02110, TanjilG_07521, TanjilG_29896, TanjilG_06753, TanjilG_28669, TanjilG_18161, TanjilG_25542, TanjilG_05040, TanjilG_30011, TanjilG_32552, TanjilG_02604, TanjilG_23521, TanjilG_29863, TanjilG_04093, TanjilG_20172, TanjilG_20171, TanjilG_32788, TanjilG_27948, TanjilG_15995, TanjilG_22745, TanjilG_28959, TanjilG_25258
UDP-glucoronosyl and UDP-glucosyl transferase: TanjilG_23881, TanjilG_07682, TanjilG_28488, TanjilG_10993, TanjilG_24098, TanjilG_07680, TanjilG_07679, TanjilG_30529, TanjilG_07683, TanjilG_10894, TanjilG_24247, TanjilG_26016, TanjilG_25751, TanjilG_31994, TanjilG_02805, TanjilG_00415, TanjilG_20462, TanjilG_16848, TanjilG_02110, TanjilG_29896, TanjilG_06753, TanjilG_28669, TanjilG_18161, TanjilG_25542, TanjilG_05040, TanjilG_30011, TanjilG_32552, TanjilG_23521, TanjilG_29863, TanjilG_04093, TanjilG_20172, TanjilG_20171, TanjilG_15995, TanjilG_22745, TanjilG_28959, TanjilG_25258
UDP-glucoronosyl and UDP-glucosyl transferase: TanjilG_23881, TanjilG_07682, TanjilG_28488, TanjilG_24098, TanjilG_07680, TanjilG_07679, TanjilG_30529, TanjilG_07683, TanjilG_10894, TanjilG_26016, TanjilG_25751, TanjilG_31994, TanjilG_00415, TanjilG_20462, TanjilG_02110, TanjilG_29896, TanjilG_28669, TanjilG_25542, TanjilG_30011, TanjilG_32552, TanjilG_23521, TanjilG_04093, TanjilG_20172, TanjilG_20171, TanjilG_22745, TanjilG_28959, TanjilG_25258
Quercetin 7-O-glucosyltransferase activity, and UDP-glycosyltransferase family, conserved site: TanjilG_23881, TanjilG_07682, TanjilG_07680, TanjilG_07679, TanjilG_30529, TanjilG_07683, TanjilG_10894, TanjilG_31994, TanjilG_00415, TanjilG_20462, TanjilG_02110, TanjilG_28669, TanjilG_25542, TanjilG_30011, TanjilG_32552, TanjilG_23521, TanjilG_04093, TanjilG_20171, TanjilG_22745, TanjilG_28959, TanjilG_25258
Quercetin 7-O-glucosyltransferase activity, and UDP-glycosyltransferase family, conserved site: TanjilG_07682, TanjilG_07683, TanjilG_31994, TanjilG_00415, TanjilG_20462, TanjilG_25542, TanjilG_30011, TanjilG_23521, TanjilG_22745, TanjilG_28959, TanjilG_25258
Quercetin 7-O-glucosyltransferase activity, and UDP-glycosyltransferase family, conserved site: TanjilG_07683, TanjilG_00415, TanjilG_25542, TanjilG_30011, TanjilG_28959
UDP-glycosyltransferase family, conserved site: TanjilG_07680, TanjilG_07679, TanjilG_10894, TanjilG_28669, TanjilG_32552, TanjilG_04093, TanjilG_20171
Quercetin 7-O-glucosyltransferase activity, and UDP-glucoronosyl and UDP-glucosyl transferase: TanjilG_28488, TanjilG_24098, TanjilG_26016, TanjilG_25751, TanjilG_29896, TanjilG_20172
Xenobiotic catabolic process, and Quercetin 7-O-glucosyltransferase activity: TanjilG_10993, TanjilG_24247, TanjilG_02805, TanjilG_16848, TanjilG_05040
Xenobiotic catabolic process, and Quercetin 7-O-glucosyltransferase activity: TanjilG_11214, TanjilG_07681, TanjilG_03745, TanjilG_07519, TanjilG_02604
Glycosyltransferase family 28 C-terminal domain, and UDP-glucoronosyl and UDP-glucosyl transferase: TanjilG_21669, TanjilG_23880, TanjilG_16248, TanjilG_25703, TanjilG_32157, TanjilG_08992, TanjilG_25479, TanjilG_24878, TanjilG_15029, TanjilG_20174, TanjilG_21448
Respiratory chain complex IV, and Cytochrome b-c1 complex subunit 9: TanjilG_27274, TanjilG_09277, TanjilG_28053, TanjilG_07962, TanjilG_19614
Glycosyltransferase family 28 C-terminal domain, and UDP-glucoronosyl and UDP-glucosyl transferase: TanjilG_21669, TanjilG_23880, TanjilG_16248, TanjilG_08992, TanjilG_24878
Beta-sitosterol UDP-glucosyltransferase activity, and UDP-glucoronosyl and UDP-glucosyl transferase: TanjilG_25238, TanjilG_14204, TanjilG_32463, TanjilG_15028, TanjilG_20173, TanjilG_04231, TanjilG_25335
Respiratory chain complex IV, and Cytochrome b-c1 complex subunit 9: TanjilG_14896, TanjilG_31136, TanjilG_13942, TanjilG_12877, TanjilG_31160
Mixed, incl. 60S acidic ribosomal protein P0, and Ribosomal protein L13, eukaryotic/archaeal: TanjilG_10883, TanjilG_20230, TanjilG_14839, TanjilG_10817, TanjilG_14212, TanjilG_14636, TanjilG_16422, TanjilG_06597, TanjilG_11880, TanjilG_08925, TanjilG_22031, TanjilG_21636, TanjilG_23809, TanjilG_00656, TanjilG_03979, TanjilG_02740, TanjilG_01312, TanjilG_27674, TanjilG_22538, TanjilG_03615
Plastoquinol--plastocyanin reductase activity, and Acetyl-CoA biotin carboxyl carrier: TanjilG_15815, TanjilG_15319, TanjilG_27372, TanjilG_28167, TanjilG_06037
NADH dehydrogenase complex: TanjilG_30546, TanjilG_10013, TanjilG_25227, TanjilG_25716, TanjilG_26017, TanjilG_07238, TanjilG_25138, TanjilG_16596, TanjilG_25400, TanjilG_03801, TanjilG_07605, TanjilG_19370, TanjilG_21819, TanjilG_09757, TanjilG_17083, TanjilG_05725, TanjilG_09675, TanjilG_27513, TanjilG_09674, TanjilG_31061, TanjilG_04083, TanjilG_03167, TanjilG_32220, TanjilG_22819, TanjilG_02857, TanjilG_33006, TanjilG_22536, TanjilG_22515, TanjilG_31426, TanjilG_18477
NADH dehydrogenase complex: TanjilG_10013, TanjilG_25227, TanjilG_25716, TanjilG_26017, TanjilG_07238, TanjilG_16596, TanjilG_03801, TanjilG_07605, TanjilG_19370, TanjilG_21819, TanjilG_17083, TanjilG_05725, TanjilG_09675, TanjilG_27513, TanjilG_09674, TanjilG_31061, TanjilG_03167, TanjilG_32220, TanjilG_02857, TanjilG_22515, TanjilG_31426, TanjilG_18477
NADH dehydrogenase complex: TanjilG_10013, TanjilG_25227, TanjilG_25716, TanjilG_26017, TanjilG_07238, TanjilG_16596, TanjilG_07605, TanjilG_17083, TanjilG_09675, TanjilG_27513, TanjilG_09674, TanjilG_31061, TanjilG_03167, TanjilG_32220, TanjilG_31426, TanjilG_18477
NADH dehydrogenase complex: TanjilG_10013, TanjilG_25227, TanjilG_25716, TanjilG_07238, TanjilG_16596, TanjilG_09675, TanjilG_31061, TanjilG_03167, TanjilG_32220, TanjilG_31426, TanjilG_18477
Mixed, incl. 60S acidic ribosomal protein P0, and Ribosomal protein L13, eukaryotic/archaeal: TanjilG_10883, TanjilG_20230, TanjilG_14839, TanjilG_14212, TanjilG_14636, TanjilG_11880, TanjilG_08925, TanjilG_22031, TanjilG_23809, TanjilG_00656, TanjilG_03979, TanjilG_02740, TanjilG_01312, TanjilG_27674, TanjilG_03615
NADH-ubiquinone oxidoreductase complex I, 21 kDa subunit, and NADH dehydrogenase complex: TanjilG_10013, TanjilG_25227, TanjilG_25716, TanjilG_31061, TanjilG_18477
Mixed, incl. Ribosomal protein L13, eukaryotic/archaeal, and Ribosomal protein 50S-L18Ae/60S-L20/60S-L18A: TanjilG_20230, TanjilG_14839, TanjilG_14212, TanjilG_14636, TanjilG_11880, TanjilG_08925, TanjilG_22031, TanjilG_03979, TanjilG_02740, TanjilG_03615
Mixed, incl. Protein arginine methyltransferase NDUFAF7, and Complex I intermediate-associated protein 30 (CIA30): TanjilG_00349, TanjilG_05076, TanjilG_23402, TanjilG_27768, TanjilG_31480
Mixed, incl. Ribosomal protein 50S-L18Ae/60S-L20/60S-L18A, and Ribosomal protein L18e: TanjilG_20230, TanjilG_14212, TanjilG_08925, TanjilG_22031, TanjilG_02740
Mixed, incl. Uncharacterized protein At4g37920-like, and NADH dehydrogenase-like complex, subunit S: TanjilG_24519, TanjilG_15764, TanjilG_00288, TanjilG_25526, TanjilG_16626
Proton-transporting ATP synthase complex, catalytic core F(1), and Histone H3-methyl-lysine-4 demethylase activity: TanjilG_20429, TanjilG_03528, TanjilG_00595, TanjilG_10922, TanjilG_27519, TanjilG_03527, TanjilG_00356, TanjilG_04925, TanjilG_19935, TanjilG_24268, TanjilG_07872, TanjilG_16219, TanjilG_09394, TanjilG_10984, TanjilG_18681, TanjilG_19789, TanjilG_15824, TanjilG_09395, TanjilG_14143, TanjilG_21143, TanjilG_00212, TanjilG_13707, TanjilG_18351, TanjilG_29239, TanjilG_00211, TanjilG_08545, TanjilG_05657, TanjilG_00025, TanjilG_25502, TanjilG_09720, TanjilG_07085, TanjilG_00536, TanjilG_12327, TanjilG_16644, TanjilG_16668, TanjilG_16669, TanjilG_17406, TanjilG_26258, TanjilG_03949, TanjilG_16056, TanjilG_09345, TanjilG_04300, TanjilG_17775, TanjilG_25281, TanjilG_25282, TanjilG_20402
Proton-transporting ATP synthase complex, catalytic core F(1), and Histone H3-methyl-lysine-4 demethylase activity: TanjilG_03528, TanjilG_00595, TanjilG_10922, TanjilG_27519, TanjilG_03527, TanjilG_00356, TanjilG_04925, TanjilG_19935, TanjilG_24268, TanjilG_07872, TanjilG_16219, TanjilG_09394, TanjilG_18681, TanjilG_19789, TanjilG_15824, TanjilG_09395, TanjilG_21143, TanjilG_00212, TanjilG_13707, TanjilG_18351, TanjilG_29239, TanjilG_00211, TanjilG_05657, TanjilG_00025, TanjilG_25502, TanjilG_09720, TanjilG_07085, TanjilG_00536, TanjilG_12327, TanjilG_16644, TanjilG_16668, TanjilG_16669, TanjilG_17406, TanjilG_03949, TanjilG_16056, TanjilG_09345, TanjilG_04300, TanjilG_17775, TanjilG_25281, TanjilG_25282, TanjilG_20402
Proton-transporting ATP synthase complex, catalytic core F(1), and Proton-transporting ATP synthase complex, coupling factor F(o): TanjilG_03528, TanjilG_00595, TanjilG_10922, TanjilG_27519, TanjilG_03527, TanjilG_00356, TanjilG_19935, TanjilG_24268, TanjilG_07872, TanjilG_16219, TanjilG_18681, TanjilG_19789, TanjilG_15824, TanjilG_09395, TanjilG_21143, TanjilG_00212, TanjilG_13707, TanjilG_18351, TanjilG_29239, TanjilG_00211, TanjilG_05657, TanjilG_00025, TanjilG_09720, TanjilG_07085, TanjilG_00536, TanjilG_12327, TanjilG_16668, TanjilG_16669, TanjilG_03949, TanjilG_16056, TanjilG_09345, TanjilG_04300, TanjilG_17775, TanjilG_25281, TanjilG_25282, TanjilG_20402
